A KEGG organism pathway
Organism: Neorhizobium galegae bv. officinalis bv. officinalis HAMBI 1141 (Prokaryotes > Bacteria > Alphaproteobacteria > Neorhizobium)
The steps and any description are KEGG's general ones. This genome's genes are matched to them by orthology.

Reactions
* L-Methionine => S-Adenosyl-L-methionine. Orthophosphate + Diphosphate + S-Adenosyl-L-methionine <=> ATP + L-Methionine + H2O (R00177, EC 2.5.1.6). Catalysed by S-adenosylmethionine synthetase: RG1141_CH00470.
* cis-beta-D-Glucosyl-2-hydroxycinnamate => cis-2-Hydroxycinnamate. cis-beta-D-Glucosyl-2-hydroxycinnamate + H2O <=> cis-2-Hydroxycinnamate + D-Glucose (R04998, EC 3.2.1.21). Catalysed by beta-glucosidase: RG1141_CH31140.
* 3-Dehydroshikimate => 3,5-Dehydroshikimate. 3-Dehydroshikimate + NADP+ <=> 3,5-Dehydroshikimate + NADPH + H+ (R12885, EC 1.1.1.25). Catalysed by shikimate dehydrogenase: RG1141_CH39880.

Compounds on the reference map, across all species
S-Adenosyl-L-methionine; Acetyl-CoA; Oxaloacetate; L-Aspartate; L-Methionine; Phosphoenolpyruvate; L-Tryptophan; L-Phenylalanine; L-Tyrosine; Malonyl-CoA; Anthranilate; Agmatine; p-Coumaroyl-CoA; Chorismate; Prephenate; Caffeoyl-CoA; Geranylgeranyl diphosphate; Feruloyl-CoA; trans-Cinnamate; trans,trans-Farnesyl diphosphate; Indole; Shikimate; Coniferyl alcohol; Squalene; Bergaptol; Xanthotoxol; (S)-2,3-Epoxysqualene; 1-O-Galloyl-beta-D-glucose; 3-(2-Hydroxyphenyl)propanoate; Gallate; Scopolin; Bergapten; Scopoletin; trans-2-Hydroxycinnamate; Xanthotoxin; Isopimpinellin; Dihydrocoumarin; 3-Dehydroshikimate; 5-Hydroxyxanthotoxin; Indoleglycerol phosphate; p-Coumaroylagmatine; Pentagalloylglucose; DIMBOA-glucoside; trans-beta-D-Glucosyl-2-hydroxycinnamate; Nicotianamine; (+)-Pinoresinol; cis-2-Hydroxycinnamate; cis-beta-D-Glucosyl-2-hydroxycinnamate; Coumarin; Zeaxanthin; Dronabinol; Cannabidiol; Gramine; Hordatine A; Hordatine B; Crocetin; Crocin; beta-Amyrin; Echinocystic acid; Ginsenoside Rg1; Quillaic acid; Angelicin; Esculetin; Fraxetin; Marmesin; Psoralen; Scoparone; Umbelliferone; Deoxypodophyllotoxin; Dihydroanhydropodorhizol; Lariciresinol; Matairesinol; Cannabidiolic acid; Podophyllotoxin; 3-Hydroxyindolin-2-one; Indolin-2-one; 2'-Deoxymugineic acid; 3''-Deamino-3''-oxonicotianamine; Mugineic acid; 3-Epihydroxymugineic acid; 3-Epihydroxy-2'-deoxymugineic acid; HBOA; DIBOA; DIBOA-glucoside; Picrocrocin; Safranal; Oleanolic acid; trans-Crocetin (beta-D-glucosyl) (beta-D-gentibiosyl) ester; TRIBOA-glucoside; Isoscopoletin; Osthenol; Demethylsuberosin; Secoisolariciresinol; Feruloylagmatine; (+)-Columbianetin; Crocetin dialdehyde; (3S)-3-Hydroxycyclocitral; Dammarenediol-II; beta-D-Glucosyl crocetin; Bis(beta-D-glucosyl) crocetin; beta-D-Gentiobiosyl crocetin; Cannabigerolate; 3,5,7-Trioxododecanoyl-CoA; 2,4-Dihydroxy-6-pentylbenzoate; (-)-Lariciresinol; (-)-Pinoresinol; (+)-Secoisolariciresinol; Ginsenoside Rb1; Protopanaxadiol; Protopanaxatriol; Ginsenoside Rd; Ginsenoside Rg3; Ginsenoside F2; Ginsenoside F1; beta-Citraurin; Bursehernin; (-)-5'-Demethylyatein; Pluviatolide; 6-Hydroxyferuloyl-CoA; 3-(Aminomethyl)indole; (1H-Indol-3-yl)-N-methylmethanamine; Delta9-Tetrahydrocannabinolate; Sideretin; 2,4-Dihydroxycinnamoyl-CoA; Ginsenoside C-K; (20S)-Ginsenoside Rh2; Ginsenoside Rh1; Bergamottin; Epoxybergamottin; 6',7'-Dihydroxybergamottin; 3,5-Dehydroshikimate; 5,8-Dihydroxypsoralen; 8-Hydroxybergapten; 6,7,8-Trihydroxycoumarin; Quillaic acid 3-O-beta-D-glucuronide; Quillaic acid 3-O-beta-D-galactosyl-1,2-beta-D-glucuronide; Quillaic acid 3-O-beta-D-xylosyl-1,3-(beta-D-galactosyl-1,2)-beta-D-glucuronide; Quillaic acid 3-O-alpha-L-rhamnosyl-1,3-(beta-D-galactosyl-1,2)-beta-D-glucuronide; Quillaic acid 3-O-beta-D-xylosyl-1,3-(beta-D-galactosyl-1,2)-beta-D-glucuronide-28-O-beta-D-fucoside; Quillaic acid 3-O-alpha-L-rhamnosyl-1,3-(beta-D-galactosyl-1,2)-beta-D-glucuronide-28-O-beta-D-fucoside; Quillaic acid 3-O-beta-D-xylosyl-1,3-(beta-D-galactosyl-1,2)-beta-D-glucuronide-28-O-alpha-L-rhamnosyl-1,2-beta-D-fucoside; Quillaic acid 3-O-alpha-L-rhamnosyl-1,3-(beta-D-galactosyl-1,2)-beta-D-glucuronide-28-O-alpha-L-rhamnosyl-1,2-beta-D-fucoside; Quillaic acid 3-O-beta-D-xylosyl-1,3-(beta-D-galactosyl-1,2)-beta-D-glucuronide-28-O-beta-D-xylosyl-1,4-alpha-L-rhamnosyl-1,2-beta-D-fucoside; Quillaic acid 3-O-alpha-L-rhamnosyl-1,3-(beta-D-galactosyl-1,2)-beta-D-glucuronide-28-O-beta-D-xylosyl-1,4-alpha-L-rhamnosyl-1,2-beta-D-fucoside; Quillaic acid 3-O-beta-D-xylosyl-1,3-(beta-D-galactosyl-1,2)-beta-D-glucuronide-28-O-beta-D-xylosyl-1,3-beta-D-xylosyl-1,4-alpha-L-rhamnosyl-1,2-beta-D-fucoside; Quillaic acid 3-O-alpha-L-rhamnosyl-1,3-(beta-D-galactosyl-1,2)-beta-D-glucuronide-28-O-beta-D-xylosyl-1,3-beta-D-xylosyl-1,4-alpha-L-rhamnosyl-1,2-beta-D-fucoside; Quillaic acid 3-O-beta-D-xylosyl-1,3-(beta-D-galactosyl-1,2)-beta-D-glucuronide-28-O-beta-D-apiosyl-1,3-beta-D-xylosyl-1,4-alpha-L-rhamnosyl-1,2-beta-D-fucoside; Quillaic acid 3-O-alpha-L-rhamnosyl-1,3-(beta-D-galactosyl-1,2)-beta-D-glucuronide-28-O-beta-D-apiosyl-1,3-beta-D-xylosyl-1,4-alpha-L-rhamnosyl-1,2-beta-D-fucoside; Quillaic acid 3-O-beta-D-xylosyl-1,3-(beta-D-galactosyl-1,2)-beta-D-glucuronide 28-O-beta-D-apiosyl-1,3-beta-D-xylosyl-1,4-(beta-D-glucosyl-1,3)-alpha-L-rhamnosyl-1,2-(alpha-L-rhamnosyl-1,3)-4-O-acetyl-beta-D-fucoside

The pathway described above: Biosynthesis of various plant secondary metabolites - Neorhizobium galegae bv. officinalis bv. officinalis HAMBI 1141
KEGG pathway ngl00999
Class: Metabolism > Biosynthesis of other secondary metabolites

Related pathways
* Glycolysis / Gluconeogenesis; Citrate cycle (TCA cycle); Cysteine and methionine metabolism; Phenylalanine, tyrosine and tryptophan biosynthesis; Terpenoid backbone biosynthesis
